Organism: Phytopseudomonas daroniae. Proteins placed by automatic annotation (unreviewed entries).

Sub-pathway: prephenate from chorismate
Step 1 of 1: chorismate mutase (EC 5.4.99.5); prephenate dehydratase (EC 4.2.1.51). Genes: DNK06_20860 (A0A4V2KAA7)
  chorismate = prephenate [RHEA:13897]
  prephenate + H(+) = 3-phenylpyruvate + CO2 + H2O [RHEA:21648]

Pathway: prephenate biosynthesis (metabolic intermediate biosynthesis) in Phytopseudomonas daroniae.
